Organism: Triticum urartu
Source: PlantRegMap
Method: promoter scan with the factor's binding motif, no further support

Genes with the motif in their promoter (327):
EPlTURG00000000288, EPlTURG00000000506, EPlTURG00000000647, EPlTURG00000000684, EPlTURG00000000724, EPlTURG00000000729, EPlTURG00000000763, EPlTURG00000000765, EPlTURG00000000833, EPlTURG00000001014, EPlTURG00000001124, EPlTURG00000001203, EPlTURG00000001230, EPlTURG00000001295, EPlTURG00000001396, EPlTURG00000001567, EPlTURG00000001632, EPlTURG00000001734, EPlTURG00000001811, EPlTURG00000002061, EPlTURG00000002189, EPlTURG00000002205, EPlTURG00000010064, EPlTURG00000010090, TRIUR3_00556,
TRIUR3_00560, TRIUR3_00630, TRIUR3_00696, TRIUR3_00706, TRIUR3_00877, TRIUR3_01009, TRIUR3_01066, TRIUR3_01281, TRIUR3_01323, TRIUR3_01406, TRIUR3_01407, TRIUR3_01742, TRIUR3_01820, TRIUR3_01868, TRIUR3_01930, TRIUR3_02022, TRIUR3_02044, TRIUR3_02199, TRIUR3_02533, TRIUR3_02742, TRIUR3_02776, TRIUR3_03225, TRIUR3_03290, TRIUR3_03386, TRIUR3_03669,
TRIUR3_04147, TRIUR3_04272, TRIUR3_04383, TRIUR3_04416, TRIUR3_04609, TRIUR3_04664, TRIUR3_04801, TRIUR3_04834, TRIUR3_04877, TRIUR3_04969, TRIUR3_05005, TRIUR3_05246, TRIUR3_05590, TRIUR3_05650, TRIUR3_05651, TRIUR3_05658, TRIUR3_05730, TRIUR3_05833, TRIUR3_05836, TRIUR3_06134, TRIUR3_06322, TRIUR3_06412, TRIUR3_06668, TRIUR3_06882, TRIUR3_06894,
TRIUR3_06953, TRIUR3_07053, TRIUR3_07238, TRIUR3_07284, TRIUR3_07285, TRIUR3_07340, TRIUR3_07588, TRIUR3_08160, TRIUR3_08400, TRIUR3_08619, TRIUR3_08917, TRIUR3_08978, TRIUR3_09271, TRIUR3_09615, TRIUR3_09730, TRIUR3_09929, TRIUR3_09949, TRIUR3_10282, TRIUR3_10329, TRIUR3_10330, TRIUR3_10331, TRIUR3_10456, TRIUR3_10651, TRIUR3_10874, TRIUR3_10902,
TRIUR3_10924, TRIUR3_11072, TRIUR3_11105, TRIUR3_11119, TRIUR3_11157, TRIUR3_11291, TRIUR3_11405, TRIUR3_11535, TRIUR3_11538, TRIUR3_11539, TRIUR3_11657, TRIUR3_11658, TRIUR3_11837, TRIUR3_11916, TRIUR3_11966, TRIUR3_12253, TRIUR3_12279, TRIUR3_12460, TRIUR3_12531, TRIUR3_12613, TRIUR3_12730, TRIUR3_13082, TRIUR3_13140, TRIUR3_13297, TRIUR3_13323,
TRIUR3_13401, TRIUR3_13489, TRIUR3_13605, TRIUR3_13712, TRIUR3_13751, TRIUR3_13794, TRIUR3_13890, TRIUR3_13905, TRIUR3_13925, TRIUR3_14115, TRIUR3_14339, TRIUR3_14366, TRIUR3_14411, TRIUR3_14425, TRIUR3_14748, TRIUR3_14768, TRIUR3_14776, TRIUR3_14849, TRIUR3_14984, TRIUR3_15066, TRIUR3_15333, TRIUR3_15337, TRIUR3_15384, TRIUR3_15508, TRIUR3_15579,
TRIUR3_15710, TRIUR3_15838, TRIUR3_16201, TRIUR3_16263, TRIUR3_16293, TRIUR3_16295, TRIUR3_16357, TRIUR3_16437, TRIUR3_16498, TRIUR3_16789, TRIUR3_16828, TRIUR3_16901, TRIUR3_16915, TRIUR3_17162, TRIUR3_17396, TRIUR3_17617, TRIUR3_17728, TRIUR3_17756, TRIUR3_17843, TRIUR3_17869, TRIUR3_18211, TRIUR3_18271, TRIUR3_18374, TRIUR3_18441, TRIUR3_18452,
TRIUR3_18475, TRIUR3_18528, TRIUR3_18532, TRIUR3_18697, TRIUR3_18750, TRIUR3_18869, TRIUR3_18938, TRIUR3_18978, TRIUR3_19010, TRIUR3_19029, TRIUR3_19417, TRIUR3_19537, TRIUR3_19579, TRIUR3_19601, TRIUR3_19663, TRIUR3_19684, TRIUR3_19728, TRIUR3_20008, TRIUR3_20054, TRIUR3_20117, TRIUR3_20252, TRIUR3_20275, TRIUR3_20810, TRIUR3_20987, TRIUR3_21137,
TRIUR3_21254, TRIUR3_21286, TRIUR3_21508, TRIUR3_21554, TRIUR3_21595, TRIUR3_21667, TRIUR3_21751, TRIUR3_22122, TRIUR3_22218, TRIUR3_22229, TRIUR3_22318, TRIUR3_22431, TRIUR3_22449, TRIUR3_22534, TRIUR3_22535, TRIUR3_22679, TRIUR3_22687, TRIUR3_23023, TRIUR3_23246, TRIUR3_23260, TRIUR3_23526, TRIUR3_23603, TRIUR3_23793, TRIUR3_23856, TRIUR3_24047,
TRIUR3_24053, TRIUR3_24218, TRIUR3_24363, TRIUR3_24364, TRIUR3_24442, TRIUR3_24508, TRIUR3_24549, TRIUR3_25039, TRIUR3_25046, TRIUR3_25160, TRIUR3_25184, TRIUR3_25229, TRIUR3_25294, TRIUR3_25366, TRIUR3_25583, TRIUR3_25814, TRIUR3_25922, TRIUR3_26006, TRIUR3_26007, TRIUR3_26150, TRIUR3_26162, TRIUR3_26734, TRIUR3_26798, TRIUR3_27097, TRIUR3_27107,
TRIUR3_27146, TRIUR3_27388, TRIUR3_27401, TRIUR3_27426, TRIUR3_27512, TRIUR3_27554, TRIUR3_27563, TRIUR3_27573, TRIUR3_27658, TRIUR3_27859, TRIUR3_27945, TRIUR3_28084, TRIUR3_28136, TRIUR3_28171, TRIUR3_28363, TRIUR3_28564, TRIUR3_28665, TRIUR3_28795, TRIUR3_28872, TRIUR3_29065, TRIUR3_29408, TRIUR3_29460, TRIUR3_29651, TRIUR3_29692, TRIUR3_29879,
TRIUR3_29915, TRIUR3_29983, TRIUR3_30172, TRIUR3_30312, TRIUR3_30350, TRIUR3_30388, TRIUR3_30398, TRIUR3_30806, TRIUR3_30857, TRIUR3_31112, TRIUR3_31266, TRIUR3_31319, TRIUR3_31396, TRIUR3_31436, TRIUR3_31483, TRIUR3_31501, TRIUR3_31609, TRIUR3_31610, TRIUR3_31633, TRIUR3_31978, TRIUR3_32019, TRIUR3_32232, TRIUR3_32354, TRIUR3_32477, TRIUR3_32513,
TRIUR3_32596, TRIUR3_32666, TRIUR3_32789, TRIUR3_32945, TRIUR3_32948, TRIUR3_32970, TRIUR3_32987, TRIUR3_33242, TRIUR3_33612, TRIUR3_33641, TRIUR3_33675, TRIUR3_33697, TRIUR3_33765, TRIUR3_34108, TRIUR3_34116, TRIUR3_34355, TRIUR3_34460, TRIUR3_34612, TRIUR3_34646, TRIUR3_34672, TRIUR3_35001, TRIUR3_35109, TRIUR3_35214, TRIUR3_35259, TRIUR3_35260,
TRIUR3_35328, TRIUR3_35465

Regulon: TRIUR3_12123 targets
